Pathway: Selenocompound metabolism - Eubacterium maltosivorans
KEGG pathway emt00450
Organism: Eubacterium maltosivorans (Prokaryotes > Bacteria > Clostridia > Eubacterium)
Derived from the reference map by orthology, which does not show that the pathway is active here.
Class: Metabolism > Metabolism of other amino acids

Reactions:
Hydrogen selenide => Selenophosphoric acid. ATP + Hydrogen selenide + H2O <=> AMP + Selenophosphoric acid + Orthophosphate (R03595, EC 2.7.9.3). Catalysed by selenide, water dikinase: selD (CPZ25_004510).
L-Selenocysteine => L-Selenocystathionine. O-Phosphorylhomoserine + L-Selenocysteine <=> L-Selenocystathionine + Orthophosphate (R04944, EC 2.5.1.48). Catalysed by cystathionine gamma-synthase: CPZ25_018575.
L-Selenocystathionine => Selenohomocysteine. L-Selenocystathionine + H2O <=> Selenohomocysteine + Ammonia + Pyruvate (R04941, EC 4.4.1.13). Catalysed by cysteine-S-conjugate beta-lyase: CPZ25_018570.
Selenohomocysteine => L-Selenomethionine. Selenohomocysteine + 5-Methyltetrahydropteroyltri-L-glutamate <=> L-Selenomethionine + Tetrahydropteroyltri-L-glutamate (R09365, EC 2.1.1.13). Catalysed by 5-methyltetrahydrofolate--homocysteine methyltransferase: CPZ25_018550.
L-Selenomethionine => Selenomethionyl-tRNA(Met). ATP + L-Selenomethionine + tRNA(Met) <=> AMP + Diphosphate + Selenomethionyl-tRNA(Met) (R04773, EC 6.1.1.10). Catalysed by methionyl-tRNA synthetase: CPZ25_012235, CPZ25_013105.
L-Selenocysteine => L-Selenocystathionine. O-Succinyl-L-homoserine + L-Selenocysteine <=> L-Selenocystathionine + Succinate (R04946, EC 2.5.1.48). Catalysed by cystathionine gamma-synthase: CPZ25_018575.
Selenate => Selenite. Selenite + H2O + Ferricytochrome c <=> Selenate + Ferrocytochrome c (R07229, EC 1.97.1.9). Catalysed by putative selenate reductase: ygfK (CPZ25_004580).
Selenite => Hydrogen selenide. Hydrogen selenide + 3 NADP+ + 3 H2O <=> Selenite + 3 NADPH + 5 H+ (R03596, EC 1.8.1.9). Catalysed by thioredoxin reductase (NADPH): CPZ25_013410, trxB (CPZ25_015905), trxB (CPZ25_015910), CPZ25_014275, trxB (CPZ25_019340).
Methylselenic acid => Methaneselenol. 2 NADPH + 2 H+ + Methylselenic acid <=> 2 NADP+ + 2 H2O + Methaneselenol (R09372, EC 1.8.1.9). Catalysed by thioredoxin reductase (NADPH): CPZ25_013410, trxB, CPZ25_014275.
